L-threonine biosynthesis in Actinoplanes teichomyceticus

Class: Amino-acid biosynthesis. Proteins placed by automatic annotation (unreviewed entries).

Sub-pathway: L-threonine from L-aspartate
Step 1 of 5: aspartate kinase (EC 2.7.2.4). Genes: FHX34_1011163 (A0A561WQQ1)
  L-aspartate + ATP = 4-phospho-L-aspartate + ADP [RHEA:23776]
Step 2 of 5: aspartate-semialdehyde dehydrogenase (EC 1.2.1.11). Genes: asd (FHX34_102238, A0A561WIH5), asd (FHX34_1011162, A0A561WQQ7)
  L-aspartate 4-semialdehyde + phosphate + NADP(+) = 4-phospho-L-aspartate + NADPH + H(+) [RHEA:24284]
Step 3 of 5: homoserine dehydrogenase (EC 1.1.1.3). Genes: FHX34_101543 (A0A561WNY3)
  L-homoserine + NAD(+) = L-aspartate 4-semialdehyde + NADH + H(+) [RHEA:15757]
  L-homoserine + NADP(+) = L-aspartate 4-semialdehyde + NADPH + H(+) [RHEA:15761]
Step 4 of 5: homoserine kinase (EC 2.7.1.39). Genes: thrB (FHX34_101537, A0A561WP00)
  L-homoserine + ATP = O-phospho-L-homoserine + ADP + H(+) [RHEA:13985]
Step 5 of 5: threonine synthase (EC 4.2.3.1). Genes: FHX34_101541 (A0A561WNW6)
  O-phospho-L-homoserine + H2O = L-threonine + phosphate [RHEA:10840]
